Organism: Solanum lycopersicum
Source: TomatoCyc table of 20230103 (computationally predicted pathway/genome database)

Steps:
1. (2E,6E)-farnesyl diphosphate + 3-methylbut-3-en-1-yl diphosphate => geranylgeranyl diphosphate + diphosphate (EC 2.5.1.29)
   enzyme: geranylgeranyl diphosphate synthase, encoded by Solyc02g085700.1, Solyc02g085710.4, Solyc02g085720.1, Solyc04g079960.1, Solyc07g061990.3, Solyc09g008920.3, Solyc11g011240.1
2. geranylgeranyl diphosphate + NADPH + H+ => dihydrogeranylgeranyl diphosphate + NADP+ (EC 1.3.1)
   enzyme: enzyme, encoded by Solyc01g088310.3, Solyc03g115980.1
3. dihydrogeranylgeranyl diphosphate + NADPH + H+ => tetrahydrogeranylgeranyl diphosphate + NADP+ (EC 1.3.1)
   enzyme: enzyme, encoded by Solyc01g088310.3, Solyc03g115980.1
4. tetrahydrogeranylgeranyl diphosphate + NADPH + H+ => phytyl diphosphate + NADP+ (EC 1.3.1)
   enzyme: enzyme, encoded by Solyc01g088310.3, Solyc03g115980.1
5. chorismate => isochorismate (EC 5.4.4.2)
   enzyme: isochorismate synthase, encoded by Solyc06g071030.3
6. H+ + isochorismate + 2-oxoglutarate => (1R,2S,5S,6S)-2-succinyl-5-enolpyruvyl-6-hydroxycyclohex-3-ene-1-carboxylate + CO2 (EC 2.2.1.9)
   enzyme: 2-succinyl-5-enolpyruvyl-6-hydroxy-3-cyclohexene-1-carboxylate synthase, encoded by Solyc04g005180.5, Solyc04g005190.2, Solyc04g005200.4
7. (1R,2S,5S,6S)-2-succinyl-5-enolpyruvyl-6-hydroxycyclohex-3-ene-1-carboxylate => (1R,6R)-6-hydroxy-2-succinylcyclohexa-2,4-diene-1-carboxylate + pyruvate (EC 4.2.99.20)
   enzyme: (1R,6R)-2-succinyl-6-hydroxy-2,4-cyclohexadiene-1-carboxylate synthase, encoded by Solyc04g005180.5, Solyc04g005190.2, Solyc04g005200.4
8. (1R,6R)-6-hydroxy-2-succinylcyclohexa-2,4-diene-1-carboxylate => 2-succinylbenzoate + H2O (EC 4.2.1.113)
   enzyme: o-succinylbenzoate synthase, encoded by Solyc04g005180.5, Solyc04g005190.2, Solyc04g005200.4
9. 2-succinylbenzoate + coenzyme A + ATP => 4-(2'-carboxyphenyl)-4-oxobutyryl-CoA + AMP + diphosphate (EC 6.2.1.26)
   enzyme: o-succinylbenzoate—CoA ligase, encoded by Solyc02g069920.4
10. H+ + 4-(2'-carboxyphenyl)-4-oxobutyryl-CoA => 1,4-dihydroxy-2-naphthoyl-CoA + H2O (EC 4.1.3.36)
   enzyme: 1,4-dihydroxy-2-naphthoyl-CoA synthase, encoded by Solyc05g005180.3
11. 1,4-dihydroxy-2-naphthoyl-CoA + H2O => H+ + 1,4-dihydroxy-2-naphthoate + coenzyme A (EC 3.1.2.28)
   enzyme: 1,4-dihydroxy-2-naphthoyl-CoA hydrolase, encoded by Solyc02g078410.1, Solyc03g006440.4, Solyc03g006450.3, Solyc03g006458.1, Solyc04g005180.5, Solyc04g005190.2, Solyc04g005200.4
12. 1,4-dihydroxy-2-naphthoate + an oxidized electron carrier => 2-carboxy-1,4-naphthoquinone + a reduced two electron carrier
   no enzyme is linked to this step in the database
13. 2-carboxy-1,4-naphthoquinone + phytyl diphosphate + H+ => demethylphylloquinone + diphosphate + CO2 (EC 2.5.1.130)
   enzyme: 1,4-dihydroxy-2-naphthoate phytyltransferase, encoded by Solyc01g105460.4
14. demethylphylloquinone + NADPH + H+ => demethylphylloquinol + NADP+ (EC 1.6.5.12)
   enzyme: demethylphylloquinone dehydrogenase, encoded by Solyc03g043750.3, Solyc05g055180.3
15. S-adenosyl-L-methionine + demethylphylloquinol => phylloquinol + S-adenosyl-L-homocysteine + H+ (EC 2.1.1.329)
   enzyme: demethylphylloquinol methyltransferase, encoded by Solyc12g019010.2

Genes (23): Solyc02g085700, Solyc02g085710, Solyc02g085720, GGPS2, SppS, GGPS, Solyc11g011240, Solyc01g088310, Solyc03g115980, Solyc06g071030, Solyc04g005180, Solyc04g005190, Solyc04g005200, Solyc02g069920, Solyc05g005180, Solyc02g078410, Solyc03g006440, Solyc03g006450, Solyc03g006458, Solyc01g105460, Solyc03g043750, Solyc05g055180, Solyc12g019010

This is the pathway superpathway of phylloquinol biosynthesis

Identifier: PWY-5863
Synonyms: superpathway of phylloquinone biosynthesis
Pathway class: Phylloquinol Biosynthesis
Sub-pathways: geranylgeranyl diphosphate biosynthesis; phytyl diphosphate biosynthesis; 2-carboxy-1,4-naphthoquinol biosynthesis; phylloquinol biosynthesis
Linked pathways: (2E,6E)-farnesyl diphosphate -> trans, trans-farnesyl diphosphate biosynthesis; chorismate -> chorismate biosynthesis I

Summary (from the reference record of this pathway):
General Background: Phylloquinone (vitamin K1, 2-methyl-3-phytyl-1,4-naphthoquinone) acts as the electron transfer cofactor A1 of photosystem I (PS I) in higher plants and cyanobacteria. In non-photosynthetic microbes the very similar compound a menaquinone plays an essential role in several anaerobic electron transport systems [PMID 8626063]. The chemical structure of menaquinone (vitamin K2) exhibits a partly unsaturated side chain consisting most often 7 prenyl units, whereas phylloquinone consists of a mostly saturated phytyl side chain of 4 units [PMID 15686525]. The biosynthesis of phylloquinone was studied in detail in the cyanobacterium Synechocystis sp. PCC 6803 and the genes encoding enzymes of this pathway were identified by comparison with genes encoding enzymes of the menaquinone biosynthetic pathway in Escherichia coli (see menaquinol-8 biosynthesis) [PMID 8626063]. With the isolation and functional confirmation of the homolog genes in Synechocystis encoding for MONOMER-13822, MONOMER-13896 [PMID 10722690], demethylphylloquinol methyltransferase [PMID 11772039], MONOMER-13897 and O-succinylbenzoate synthase, most of the enzymatic steps of the phylloquinone bisoynthesis have been determined and proven to be highly identical with those in the menaquinone biosynthesis. The biosynthesis of certain components of the multienzyme complex PS I (such as phylloquinone) in cyanobacteria and plants have been found to follow analogous routes, including corresponding enzymatic activities, reflecting the phylogenetic origin of PS I in photosynthetic microbes. About this Pathway: The enzymatic steps involved in the biosynthesis of phylloquinone in cyanobacteria and plants are almost identical to the biosynthetic route leading to the microbial complement menaquinone. The discernible step between phylloquinone and menaquinone biosynthesis is the prenylation of 1,4-dihydroxy-2-naphthoate (DHNA). The DHNA phytyltransferase catalyzes the attachment of a C-20 phytyl side chain leading to demethylphylloquinone [PMID 15686525], whereas microbial DHNA prenyltransferases attache a multiprenyl side chain, forming demethylmenaquinones. The length of the side chain varies among different species. It has been found that phylloquinone is not absolutely required for efficient electron transfer in PS I [PMID 10722690]. At least in Synechocystis sp. PCC 6803, benzoquinones such as plastoquinone-9, which usually act as secondary electron acceptors in PS II [PMID 11470786, 15681848], can efficiently replace phylloquinone in the A1-site of PS I as a one-electron cofactor. However, as shown in both Arabidopsis and Synechocystis sp. PCC 6803 mutants, the deficiency of phylloquinone causes distortions in the thylakoid structure of chloroplasts, decreases the content of PS I, and affects the functionality of PS II [PMID 15686525].
